Organism: Sphingomonas dokdonensis. Proteins placed by automatic annotation (unreviewed entries).

Sub-pathway: pyridoxine 5'-phosphate from D-erythrose 4-phosphate
Step 4 of 5: 4-hydroxythreonine-4-phosphate dehydrogenase (EC 1.1.1.262). Genes: pdxA1 (SPDO_08760, A0A245ZW64)
  4-(phosphooxy)-L-threonine + NAD(+) = 3-amino-2-oxopropyl phosphate + CO2 + NADH [RHEA:32275]
Step 5 of 5: pyridoxine 5'-phosphate synthase (EC 2.6.99.2). Genes: pdxJ (SPDO_20090, A0A245ZKS0)
  3-amino-2-oxopropyl phosphate + 1-deoxy-D-xylulose 5-phosphate = pyridoxine 5'-phosphate + phosphate + 2 H2O + H(+) [RHEA:15265]

Pathway: pyridoxine 5'-phosphate biosynthesis (cofactor biosynthesis) in Sphingomonas dokdonensis.
